Apoptosis - fly - Ursus americanus (American black bear)
KEGG pathway uar04214
Organism: Ursus americanus (American black bear) (Eukaryotes > Animals > Mammals > Carnivora)
Projected from a reference pathway through KEGG orthologs, so not all of it need apply to this organism.
Class: Cellular Processes > Cell growth and death

Interactions and regulation (reference wiring, genes placed by orthology):
- Key: -> activation, -| inhibition, => induced expression, =| repressed expression, --- binding, -+- dissociation, ..> indirect effect, -/- lost interaction, ... state change.
- ELF4/ELF2/ELF1 => CASP7
- PRDX2/PRDX4/123800172 [PRDX2_4] -| XIAP
- XIAP -| CASP7; TRAF4
- CASP7 -| BTF3; LMNB1/LMNB2; EIF5; PARP1
- TRAF4 -> MAP3K5
- MAP3K5 -> MAPK10/MAPK9/MAPK8 (indirect effect)
- MAPK10/MAPK9/MAPK8 -> JUN (phosphorylation)
- JUN => DUSP10
- DUSP10 -| MAPK10/MAPK9/MAPK8
- EIF2AK3 -> ATF4
- ATF4 -| XIAP (repression)
- HTRA2 -| XIAP
- CASP8 -> CASP7
- EGFR -> KRAS
- KRAS -> BRAF
- BRAF -> MAPK3/MAPK1
- the complex of STK3 + SAV1 + LATS2/LATS1 -| XIAP (repression)
- ATM -> TP63
- ATR -> TP63
- TRAF6 -> the complex of TAB2 + MAP3K7
- MAP3K7 -> MAP2K7 (phosphorylation)
- MAP2K7 -> MAPK10/MAPK9/MAPK8 (phosphorylation)

Genes:
- BTF3 (123800246): transcription factor BTF3 isoform X1 [K01527]
- APAF1 (123780504): apoptotic protease-activating factor 1 [K02084]
- BOK (123791226): Bcl-2-related ovarian killer protein [K02561]
- TRAF6 (123799411): TNF receptor-associated factor 6 [K03175; EC 2.3.2.27]
- EIF5 (123779244): translation initiation factor 5 [K03262]
- PRDX2 (123777752): peroxiredoxin-2 [K03386; EC 1.11.1.24]
- PRDX4 (123797241): peroxiredoxin-4 isoform X1 [K03386; EC 1.11.1.24]
- 123800172: peroxiredoxin-2-like [K03386; EC 1.11.1.24]
- EGFR (123786270): epidermal growth factor receptor isoform X1 [K04361; EC 2.7.10.1]
- BRAF (123788872): serine/threonine-protein kinase B-raf isoform X1 [K04365; EC 2.7.11.1]
- MAPK3 (123784602): mitogen-activated protein kinase 3 [K04371; EC 2.7.11.24]
- MAPK1 (123795639): mitogen-activated protein kinase 1 [K04371; EC 2.7.11.24]
- ATF4 (123780649): cyclic AMP-dependent transcription factor ATF-4 [K04374]
- CASP7 (123795973): caspase-7 [K04397; EC 3.4.22.60]
- CASP8 (123798200): caspase-8 isoform X1 [K04398; EC 3.4.22.61]
- TAB2 (123797428): TGF-beta-activated kinase 1 and MAP3K7-binding protein 2 [K04404]
- STK3 (123797846): serine/threonine-protein kinase 3 isoform X1 [K04412]
- MAP3K5 (123803353): mitogen-activated protein kinase kinase kinase 5 isoform X1 [K04426; EC 2.7.11.25]
- MAP3K7 (123798551): mitogen-activated protein kinase kinase kinase 7 isoform X1 [K04427; EC 2.7.11.25]
- MAP2K7 (123777544): dual specificity mitogen-activated protein kinase kinase 7 isoform X1 [K04431; EC 2.7.12.2]
- MAPK10 (123788054): mitogen-activated protein kinase 10 isoform X1 [K04440; EC 2.7.11.24]
- MAPK9 (123790496): mitogen-activated protein kinase 9 isoform X1 [K04440; EC 2.7.11.24]
- MAPK8 (123800287): mitogen-activated protein kinase 8 isoform X1 [K04440; EC 2.7.11.24]
- JUN (123795376): transcription factor AP-1 [K04448]
- XIAP (123792333): E3 ubiquitin-protein ligase XIAP isoform X1 [K04725; EC 2.3.2.27]
- AIFM1 (123789871): apoptosis-inducing factor 1, mitochondrial isoform X1 [K04727; EC 1.-.-.-]
- ATM (123792533): serine-protein kinase ATM isoform X1 [K04728; EC 2.7.11.1]
- TSPO (123780754): translocator protein isoform X1 [K05770]
- TSPO2 (123802815): translocator protein 2 isoform X1 [K05770]
- MFN2 (123779618): mitofusin-2 [K06030; EC 3.6.5.-]
- ATR (123788444): serine/threonine-protein kinase ATR isoform X1 [K06640; EC 2.7.11.1]
- LMNB1 (123790397): lamin-B1 [K07611]
- LMNB2 (123793987): lamin-B2 [K07611]
- KRAS (123801699): GTPase KRas isoform X1 [K07827]
- RHOT1 (123776840): mitochondrial Rho GTPase 1 isoform X1 [K07870; EC 3.6.5.-]
- HTRA2 (123786085): serine protease HTRA2, mitochondrial [K08669; EC 3.4.21.108]
- 123782054: cytochrome c [K08738]
- CYCS (123789159): cytochrome c [K08738]
- 123798082: cytochrome c [K08738]
- LATS2 (123791984): LOW QUALITY PROTEIN: serine/threonine-protein kinase LATS2 [K08791; EC 2.7.11.1]
- LATS1 (123797436): serine/threonine-protein kinase LATS1 [K08791; EC 2.7.11.1]
- EIF2AK3 (123799721): eukaryotic translation initiation factor 2-alpha kinase 3 [K08860; EC 2.7.11.1]
- ELF4 (123789873): E74-like factor 1/2/4 [K09428]
- ELF2 (123793275): E74-like factor 1/2/4 [K09428]
- ELF1 (123801102): E74-like factor 1/2/4 [K09428]
- TRAF4 (123776940): TNF receptor-associated factor 4 isoform X1 [K09848]
- TP63 (123801298): tumor protein p63 [K10149]
- BIRC6 (123799852): baculoviral IAP repeat-containing protein 6 isoform X1 [K10586; EC 2.3.2.23]
- SAV1 (123793249): scaffold protein salvador [K16686]
- DNM1L (123801708): dynamin-1-like protein isoform X1 [K17065; EC 3.6.5.5]
- DUSP10 (123800125): dual specificity protein phosphatase 10 [K20216; EC 3.1.3.16, 3.1.3.48]
- PARP1 (123791719): poly [ADP-ribose] polymerase 1 [K24070; EC 2.4.2.30]
